Propanoyl-CoA degradation in Mycolicibacterium helvum

Class: Metabolic intermediate metabolism. Proteins placed by automatic annotation (unreviewed entries).

Sub-pathway: succinyl-CoA from propanoyl-CoA
Step 3 of 3: methylmalonyl-CoA mutase (EC 5.4.99.2). Genes: mutA (MHEL_49010, A0A7I7TC19)
  (R)-methylmalonyl-CoA = succinyl-CoA [RHEA:22888]
